Path2Models BMID000000140829: Fatty acid biosynthesis
Organism: Borrelia garinii (strain PBi)
1 reaction and 2 genes.
The model assigns no subsystems; reactions are grouped by the KEGG pathway of their KEGG reaction, so a group may be only a fragment of its pathway. Arrows are two-way because the pipeline did not curate directions.

1. Palmitate:CoA ligase (AMP-forming), EC 6.2.1.12, 6.2.1.3
   diphosphate(3-) + AMP + palmitoyl-CoA <-> palmitate + CoA + ATP  (intracellular)
   Genes: BG_RS00670 [BG0139] or BG_RS02950 [BG0606]